Glycerophospholipid metabolism in Enterobacter cancerogenus ATCC 35316 (part 2 of 2)
Subsystem of AGORA2 Enterobacter cancerogenus ATCC 35316, a genome-scale metabolic model of Enterobacter cancerogenus ATCC 35316, version 2.01. It holds 233 reactions and 26 genes.

115. glycerol-3-phosphate dehydrogenase (demethylmenaquinone-8) (G3PD7), EC 1.1.99.5
   2-Demethylmenaquinone 8 + Glycerol 3-phosphate → 2-Demethylmenaquinol 8 + Dihydroxyacetone phosphate  (cytosol)
   Genes: 500639.8.peg.3046 or (500639.8.peg.80 and 500639.8.peg.81)
   MetaNetX MNXR69075

116. glycerol 3 phosphate dehydrogenase FAD irreversible (G3PD8i)
   Flavin adenine dinucleotide oxidized + Glycerol 3-phosphate → Dihydroxyacetone phosphate + Flavin adenine dinucleotide reduced  (cytosol)
   Genes: 500639.8.peg.3046 or (500639.8.peg.80 and 500639.8.peg.81)

117. Phosphatidylglycerol synthase (n-C12:0) (PGSA120), EC 2.7.8.5
   CDP-1,2-didodecanoylglycerol + Glycerol 3-phosphate → CMP + proton + Phosphatidylglycerophosphate (didodecanoyl, n-C12:0)  (cytosol)
   Genes: 500639.8.peg.1803
   MetaNetX MNXR69692

118. phosphatidylglycerol phosphate phosphatase (n-C14:0) (PGPP120), EC 3.1.3.27
   Water + Phosphatidylglycerophosphate (didodecanoyl, n-C12:0) → Phosphatidylglycerol (didodecanoyl, n-C12:0) + hydrogenphosphate  (cytosol)
   Genes: 500639.8.peg.1527
   MetaNetX MNXR69680

119. Phospholipase A1 (phosphatidylglycerol, n-C12:0) (PLIPA1G120), EC 3.1.1.32
   Water + Phosphatidylglycerol (didodecanoyl, n-C12:0) → 2-Acyl-sn-glycero-3-phosphoglycerol (n-C12:0) + laurate + proton  (cytosol)
   Genes: 500639.8.peg.4175
   MetaNetX MNXR94249

120. Lysophospholipase L2 (2-acylglycerophosphoglycerol, n-C12:0) (LPLIPAL2G120), EC 3.1.1.5
   2-Acyl-sn-glycero-3-phosphoglycerol (n-C12:0) + Water → laurate + Glycerophosphoglycerol + proton  (cytosol)
   Genes: 500639.8.peg.4181
   MetaNetX MNXR94221

121. Glycerophosphodiester phosphodiesterase (Glycerophosphoglycerol) (GPDDA4), EC 3.1.4.46
   Glycerophosphoglycerol + Water → Glycerol 3-phosphate + Glycerol + proton  (cytosol)
   Genes: 500639.8.peg.3062 or 500639.8.peg.78
   MetaNetX MNXR69183

122. Phosphatidylglycerol synthase (n-C14:0) (PGSA140), EC 2.7.8.5
   CDP-1,2-ditetradecanoylglycerol + Glycerol 3-phosphate → CMP + proton + Phosphatidylglycerophosphate (ditetradecanoyl, n-C14:0)  (cytosol)
   Genes: 500639.8.peg.1803
   MetaNetX MNXR69693

123. phosphatidylglycerol phosphate phosphatase (n-C14:0) (PGPP140), EC 3.1.3.27
   Water + Phosphatidylglycerophosphate (ditetradecanoyl, n-C14:0) → Phosphatidylglycerol (ditetradecanoyl, n-C14:0) + hydrogenphosphate  (cytosol)
   Genes: 500639.8.peg.1527
   MetaNetX MNXR94243

124. Phospholipase A1 (phosphatidylglycerol, n-C14:0) (PLIPA1G140), EC 3.1.1.32
   Water + Phosphatidylglycerol (ditetradecanoyl, n-C14:0) → 2-Acyl-sn-glycero-3-phosphoglycerol (n-C14:0) + proton + tetradecanoate (n-C14:0)  (cytosol)
   Genes: 500639.8.peg.4175
   MetaNetX MNXR94250

125. Lysophospholipase L2 (2-acylglycerophosphoglycerol, n-C14:0) (LPLIPAL2G140), EC 3.1.1.5
   2-Acyl-sn-glycero-3-phosphoglycerol (n-C14:0) + Water → Glycerophosphoglycerol + proton + tetradecanoate (n-C14:0)  (cytosol)
   Genes: 500639.8.peg.4181
   MetaNetX MNXR94222

126. Phospholipase A2 (phosphatidylglycerol, n-C14:0) (PLIPA2G140), EC 3.1.1.4
   Water + Phosphatidylglycerol (ditetradecanoyl, n-C14:0) → 1-Acyl-sn-glycero-3-phosphoglycerol (n-C14:0) + proton + tetradecanoate (n-C14:0)  (cytosol)
   Genes: 500639.8.peg.4175
   MetaNetX MNXR94261

127. Lysophospholipase L1 (2-acylglycerophosphoglycerol, n-C14:0) (LPLIPAL1G140), EC 3.1.1.5
   1-Acyl-sn-glycero-3-phosphoglycerol (n-C14:0) + Water → Glycerophosphoglycerol + proton + tetradecanoate (n-C14:0)  (cytosol)
   Genes: 500639.8.peg.4181
   MetaNetX MNXR94198

128. Phosphatidylglycerol synthase (n-C14:1) (PGSA141), EC 2.7.8.5
   CDP-1,2-ditetradec-7-enoylglycerol + Glycerol 3-phosphate → CMP + proton + Phosphatidylglycerophosphate (ditetradec-7-enoyl, n-C14:1)  (cytosol)
   Genes: 500639.8.peg.1803
   MetaNetX MNXR69694

129. phosphatidylglycerol phosphate phosphatase (n-C14:1) (PGPP141), EC 3.1.3.27
   Water + Phosphatidylglycerophosphate (ditetradec-7-enoyl, n-C14:1) → Phosphatidylglycerol (ditetradec-7-enoyl, n-C14:1) + hydrogenphosphate  (cytosol)
   Genes: 500639.8.peg.1527
   MetaNetX MNXR94244

130. Phospholipase A1 (phosphatidylglycerol, n-C14:1) (PLIPA1G141), EC 3.1.1.32
   Water + Phosphatidylglycerol (ditetradec-7-enoyl, n-C14:1) → 2-Acyl-sn-glycero-3-phosphoglycerol (n-C14:1) + proton + tetradecenoate (n-C14:1)  (cytosol)
   Genes: 500639.8.peg.4175
   MetaNetX MNXR94251

131. Lysophospholipase L2 (2-acylglycerophosphoglycerol, n-C14:1) (LPLIPAL2G141), EC 3.1.1.5
   2-Acyl-sn-glycero-3-phosphoglycerol (n-C14:1) + Water → Glycerophosphoglycerol + proton + tetradecenoate (n-C14:1)  (cytosol)
   Genes: 500639.8.peg.4181
   MetaNetX MNXR94223

132. Phospholipase A2 (phosphatidylglycerol, n-C14:1) (PLIPA2G141), EC 3.1.1.4
   Water + Phosphatidylglycerol (ditetradec-7-enoyl, n-C14:1) → 1-Acyl-sn-glycero-3-phosphoglycerol (n-C14:1) + proton + tetradecenoate (n-C14:1)  (cytosol)
   Genes: 500639.8.peg.4175
   MetaNetX MNXR94262

133. Lysophospholipase L1 (2-acylglycerophosphoglycerol, n-C14:1) (LPLIPAL1G141), EC 3.1.1.5
   1-Acyl-sn-glycero-3-phosphoglycerol (n-C14:1) + Water → Glycerophosphoglycerol + proton + tetradecenoate (n-C14:1)  (cytosol)
   Genes: 500639.8.peg.4181
   MetaNetX MNXR94199

134. Phosphatidylglycerol synthase (n-C16:0) (PGSA160), EC 2.7.8.5
   CDP-1,2-dihexadecanoylglycerol + Glycerol 3-phosphate → CMP + proton + Phosphatidylglycerophosphate (dihexadecanoyl, n-C16:0)  (cytosol)
   Genes: 500639.8.peg.1803
   MetaNetX MNXR69695

135. phosphatidylglycerol phosphate phosphatase (n-C16:0) (PGPP160), EC 3.1.3.27
   Water + Phosphatidylglycerophosphate (dihexadecanoyl, n-C16:0) → Phosphatidylglycerol (dihexadecanoyl, n-C16:0) + hydrogenphosphate  (cytosol)
   Genes: 500639.8.peg.1527
   MetaNetX MNXR69683

136. Phospholipase A1 (phosphatidylglycerol, n-C16:0) (PLIPA1G160), EC 3.1.1.32
   Water + Phosphatidylglycerol (dihexadecanoyl, n-C16:0) → 2-Acyl-sn-glycero-3-phosphoglycerol (n-C16:0) + proton + Hexadecanoate (n-C16:0)  (cytosol)
   Genes: 500639.8.peg.4175
   MetaNetX MNXR94252

137. Lysophospholipase L2 (2-acylglycerophosphoglycerol, n-C16:0) (LPLIPAL2G160), EC 3.1.1.5
   2-Acyl-sn-glycero-3-phosphoglycerol (n-C16:0) + Water → Glycerophosphoglycerol + proton + Hexadecanoate (n-C16:0)  (cytosol)
   Genes: 500639.8.peg.4181
   MetaNetX MNXR94224

138. Phospholipase A2 (phosphatidylglycerol, n-C16:0) (PLIPA2G160), EC 3.1.1.4
   Water + Phosphatidylglycerol (dihexadecanoyl, n-C16:0) → 1-Acyl-sn-glycero-3-phosphoglycerol (n-C16:0) + proton + Hexadecanoate (n-C16:0)  (cytosol)
   Genes: 500639.8.peg.4175
   MetaNetX MNXR94263

139. Lysophospholipase L1 (2-acylglycerophosphoglycerol, n-C16:0) (LPLIPAL1G160), EC 3.1.1.5
   1-Acyl-sn-glycero-3-phosphoglycerol (n-C16:0) + Water → Glycerophosphoglycerol + proton + Hexadecanoate (n-C16:0)  (cytosol)
   Genes: 500639.8.peg.4181
   MetaNetX MNXR94200

140. Phosphatidylglycerol synthase (n-C16:1) (PGSA161), EC 2.7.8.5
   CDP-1,2-dihexadec-9-enoylglycerol + Glycerol 3-phosphate → CMP + proton + Phosphatidylglycerophosphate (dihexadec-9-enoyl, n-C16:1)  (cytosol)
   Genes: 500639.8.peg.1803
   MetaNetX MNXR69697

141. phosphatidylglycerol phosphate phosphatase (n-C16:1) (PGPP161), EC 3.1.3.27
   Water + Phosphatidylglycerophosphate (dihexadec-9-enoyl, n-C16:1) → Phosphatidylglycerol (dihexadec-9-enoyl, n-C16:1) + hydrogenphosphate  (cytosol)
   Genes: 500639.8.peg.1527
   MetaNetX MNXR69685

142. Phospholipase A1 (phosphatidylglycerol, n-C16:1) (PLIPA1G161), EC 3.1.1.32
   Water + Phosphatidylglycerol (dihexadec-9-enoyl, n-C16:1) → 2-Acyl-sn-glycero-3-phosphoglycerol (n-C16:1) + proton + Hexadecenoate (n-C16:1)  (cytosol)
   Genes: 500639.8.peg.4175
   MetaNetX MNXR94253

143. Lysophospholipase L2 (2-acylglycerophosphoglycerol, n-C16:1) (LPLIPAL2G161), EC 3.1.1.5
   2-Acyl-sn-glycero-3-phosphoglycerol (n-C16:1) + Water → Glycerophosphoglycerol + proton + Hexadecenoate (n-C16:1)  (cytosol)
   Genes: 500639.8.peg.4181
   MetaNetX MNXR94225

144. Phospholipase A2 (phosphatidylglycerol, n-C16:1) (PLIPA2G161), EC 3.1.1.4
   Water + Phosphatidylglycerol (dihexadec-9-enoyl, n-C16:1) → 1-Acyl-sn-glycero-3-phosphoglycerol (n-C16:1) + proton + Hexadecenoate (n-C16:1)  (cytosol)
   Genes: 500639.8.peg.4175
   MetaNetX MNXR94264

145. Lysophospholipase L1 (2-acylglycerophosphoglycerol, n-C16:1) (LPLIPAL1G161), EC 3.1.1.5
   1-Acyl-sn-glycero-3-phosphoglycerol (n-C16:1) + Water → Glycerophosphoglycerol + proton + Hexadecenoate (n-C16:1)  (cytosol)
   Genes: 500639.8.peg.4181
   MetaNetX MNXR94201

146. Phosphatidylglycerol synthase (n-C18:0) (PGSA180), EC 2.7.8.5
   CDP-1,2-dioctadecanoylglycerol + Glycerol 3-phosphate → CMP + proton + Phosphatidylglycerophosphate (dioctadecanoyl, n-C18:0)  (cytosol)
   Genes: 500639.8.peg.1803
   MetaNetX MNXR69698

147. phosphatidylglycerol phosphate phosphatase (n-C18:0) (PGPP180), EC 3.1.3.27
   Water + Phosphatidylglycerophosphate (dioctadecanoyl, n-C18:0) → Phosphatidylglycerol (dioctadecanoyl, n-C18:0) + hydrogenphosphate  (cytosol)
   Genes: 500639.8.peg.1527
   MetaNetX MNXR69686

148. Phospholipase A1 (phosphatidylglycerol, n-C18:0) (PLIPA1G180), EC 3.1.1.32
   Water + Phosphatidylglycerol (dioctadecanoyl, n-C18:0) → 2-Acyl-sn-glycero-3-phosphoglycerol (n-C18:0) + proton + octadecanoate (n-C18:0)  (cytosol)
   Genes: 500639.8.peg.4175
   MetaNetX MNXR94254

149. Lysophospholipase L2 (2-acylglycerophosphoglycerol, n-C18:0) (LPLIPAL2G180), EC 3.1.1.5
   2-Acyl-sn-glycero-3-phosphoglycerol (n-C18:0) + Water → Glycerophosphoglycerol + proton + octadecanoate (n-C18:0)  (cytosol)
   Genes: 500639.8.peg.4181
   MetaNetX MNXR94226

150. Phospholipase A1 (phosphatidylethanolamine, n-C18:0), reversed (PLIPA1E180rev), EC 3.1.1.32
   2-Acyl-sn-glycero-3-phosphoethanolamine (n-C18:0) + proton + octadecanoate (n-C18:0) → Water + phosphatidylethanolamine (dioctadecanoyl, n-C18:0)  (cytosol)
   Genes: 500639.8.peg.4175
   MetaNetX MNXR69733

151. Phospholipase A2 (phosphatidylethanolamine, n-C18:0) (PLIPA2E180), EC 3.1.1.4
   Water + phosphatidylethanolamine (dioctadecanoyl, n-C18:0) → 1-Acyl-sn-glycero-3-phosphoethanolamine (n-C18:0) + proton + octadecanoate (n-C18:0)  (cytosol)
   Genes: 500639.8.peg.4175
   MetaNetX MNXR80405

152. Lysophospholipase L1 (2-acylglycerophosphoethanolamine, n-C18:0) (LPLIPAL1E180), EC 3.1.1.5
   1-Acyl-sn-glycero-3-phosphoethanolamine (n-C18:0) + Water → sn-Glycero-3-phosphoethanolamine + proton + octadecanoate (n-C18:0)  (cytosol)
   Genes: 500639.8.peg.4181
   MetaNetX MNXR80382

153. Glycerophosphodiester phosphodiesterase (Glycerophosphoethanolamine) (GPDDA2), EC 3.1.4.46
   sn-Glycero-3-phosphoethanolamine + Water → Ethanolamine + Glycerol 3-phosphate + proton  (cytosol)
   Genes: 500639.8.peg.3062 or 500639.8.peg.78
   MetaNetX MNXR2803

154. Phosphatidylglycerol synthase (n-C18:1) (PGSA181), EC 2.7.8.5
   CDP-1,2-dioctadec-11-enoylglycerol + Glycerol 3-phosphate → CMP + proton + Phosphatidylglycerophosphate (dioctadec-11-enoyl, n-C18:1)  (cytosol)
   Genes: 500639.8.peg.1803
   MetaNetX MNXR69699

155. phosphatidylglycerol phosphate phosphatase (n-C18:1) (PGPP181), EC 3.1.3.27
   Water + Phosphatidylglycerophosphate (dioctadec-11-enoyl, n-C18:1) → Phosphatidylglycerol (dioctadec-11-enoyl, n-C18:1) + hydrogenphosphate  (cytosol)
   Genes: 500639.8.peg.1527
   MetaNetX MNXR69687

156. Phospholipase A1 (phosphatidylglycerol, n-C18:1) (PLIPA1G181), EC 3.1.1.32
   Water + Phosphatidylglycerol (dioctadec-11-enoyl, n-C18:1) → 2-Acyl-sn-glycero-3-phosphoglycerol (n-C18:1) + proton + octadecenoate (n-C18:1)  (cytosol)
   Genes: 500639.8.peg.4175
   MetaNetX MNXR94255

157. Lysophospholipase L2 (2-acylglycerophosphoglycerol, n-C18:1) (LPLIPAL2G181), EC 3.1.1.5
   2-Acyl-sn-glycero-3-phosphoglycerol (n-C18:1) + Water → Glycerophosphoglycerol + proton + octadecenoate (n-C18:1)  (cytosol)
   Genes: 500639.8.peg.4181
   MetaNetX MNXR94227

158. Phospholipase A2 (phosphatidylglycerol, n-C18:1) (PLIPA2G181), EC 3.1.1.4
   Water + Phosphatidylglycerol (dioctadec-11-enoyl, n-C18:1) → 1-Acyl-sn-glycero-3-phosphoglycerol (n-C18:1) + proton + octadecenoate (n-C18:1)  (cytosol)
   Genes: 500639.8.peg.4175
   MetaNetX MNXR69763

159. Lysophospholipase L1 (2-acylglycerophosphoglycerol, n-C18:1) (LPLIPAL1G181), EC 3.1.1.5
   1-Acyl-sn-glycero-3-phosphoglycerol (n-C18:1) + Water → Glycerophosphoglycerol + proton + octadecenoate (n-C18:1)  (cytosol)
   Genes: 500639.8.peg.4181
   MetaNetX MNXR69346

160. Phospholipase A2 (phosphatidylglycerol, n-C18:0) (PLIPA2G180), EC 3.1.1.4
   Water + Phosphatidylglycerol (dioctadecanoyl, n-C18:0) → 1-Acyl-sn-glycero-3-phosphoglycerol (n-C18:0) + proton + octadecanoate (n-C18:0)  (cytosol)
   Genes: 500639.8.peg.4175
   MetaNetX MNXR94265

161. Lysophospholipase L1 (2-acylglycerophosphoglycerol, n-C18:0) (LPLIPAL1G180), EC 3.1.1.5
   1-Acyl-sn-glycero-3-phosphoglycerol (n-C18:0) + Water → Glycerophosphoglycerol + proton + octadecanoate (n-C18:0)  (cytosol)
   Genes: 500639.8.peg.4181
   MetaNetX MNXR94202

162. Phospholipase A2 (phosphatidylglycerol, n-C12:0) (PLIPA2G120), EC 3.1.1.4
   Water + Phosphatidylglycerol (didodecanoyl, n-C12:0) → 1-Acyl-sn-glycero-3-phosphoglycerol (n-C12:0) + laurate + proton  (cytosol)
   Genes: 500639.8.peg.4175
   MetaNetX MNXR94260

163. Lysophospholipase L1 (2-acylglycerophosphoglycerol, n-C12:0) (LPLIPAL1G120), EC 3.1.1.5
   1-Acyl-sn-glycero-3-phosphoglycerol (n-C12:0) + Water → laurate + Glycerophosphoglycerol + proton  (cytosol)
   Genes: 500639.8.peg.4181
   MetaNetX MNXR94197

164. anteisopentadecanoyl-CDPdiacylglycerol-serine O-phosphatidyltransferase (PSSAAI15), EC 2.7.8.8
   CDP-1,2-dianteisopentadecanoylglycerol (12-methyl-tetradecanoyl, anteiso-C15) + L-serine → CMP + proton + Phosphatidylserine (12-methyl-tetradecanoyl, anteiso-C15)  (cytosol)
   Genes: 500639.8.peg.324
   MetaNetX MNXR28687

165. anteisopentadecanoyl-phosphatidylserine decarboxylase (PSDAI15), EC 4.1.1.65
   proton + Phosphatidylserine (12-methyl-tetradecanoyl, anteiso-C15) → Carbon dioxide + Phosphatidylethanolamine (12-methyl-tetradecanoyl, anteiso-C15)  (cytosol)
   Genes: 500639.8.peg.3926
   MetaNetX MNXR28693

166. Phospholipase A2 (phosphatidate, n-C18:1) (PLIPA2A181), EC 3.1.1.4
   Water + 1,2-dioctadec-11-enoyl-sn-glycerol 3-phosphate → 1-octadec-11-enoyl-sn-glycerol 3-phosphate + proton + octadecenoate (n-C18:1)  (cytosol)
   Genes: 500639.8.peg.4175
   MetaNetX MNXR69749

167. Lysophospholipase L1 (2-acylglycerophosphotidate, n-C18:1) (LPLIPAL1A181), EC 3.1.1.5
   1-octadec-11-enoyl-sn-glycerol 3-phosphate + Water → Glycerol 3-phosphate + proton + octadecenoate (n-C18:1)  (cytosol)
   Genes: 500639.8.peg.4181
   MetaNetX MNXR69337

168. Phosphatidylserine syntase (n-C18:1) (PSSA181), EC 2.7.8.8
   CDP-1,2-dioctadec-11-enoylglycerol + L-serine → CMP + proton + phosphatidylserine (dioctadec-11-enoyl, n-C18:1)  (cytosol)
   Genes: 500639.8.peg.324
   MetaNetX MNXR69818

169. Phosphatidylserine decarboxylase (n-C18:1) (PSD181), EC 4.1.1.65
   proton + phosphatidylserine (dioctadec-11-enoyl, n-C18:1) → Carbon dioxide + phosphatidylethanolamine (dioctadec-11-enoyl, n-C18:1)  (cytosol)
   Genes: 500639.8.peg.3926
   MetaNetX MNXR69807

170. Phospholipase A1 (phosphatidylethanolamine, n-C18:1) (PLIPA1E181), EC 3.1.1.32
   Water + phosphatidylethanolamine (dioctadec-11-enoyl, n-C18:1) → 2-Acyl-sn-glycero-3-phosphoethanolamine (n-C18:1) + proton + octadecenoate (n-C18:1)  (cytosol)
   Genes: 500639.8.peg.4175
   MetaNetX MNXR94248

171. Lysophospholipase L2 (2-acylglycerophosphoethanolamine, n-C18:1) (LPLIPAL2E181), EC 3.1.1.5
   2-Acyl-sn-glycero-3-phosphoethanolamine (n-C18:1) + Water → sn-Glycero-3-phosphoethanolamine + proton + octadecenoate (n-C18:1)  (cytosol)
   Genes: 500639.8.peg.4181
   MetaNetX MNXR94220

172. Phospholipase A2 (phosphatidylethanolamine, n-C18:1) (PLIPA2E181), EC 3.1.1.4
   Water + phosphatidylethanolamine (dioctadec-11-enoyl, n-C18:1) → 1-Acyl-sn-glycero-3-phosphoethanolamine (n-C18:1) + proton + octadecenoate (n-C18:1)  (cytosol)
   Genes: 500639.8.peg.4175
   MetaNetX MNXR80406

173. Lysophospholipase L1 (2-acylglycerophosphoethanolamine, n-C18:1) (LPLIPAL1E181), EC 3.1.1.5
   1-Acyl-sn-glycero-3-phosphoethanolamine (n-C18:1) + Water → sn-Glycero-3-phosphoethanolamine + proton + octadecenoate (n-C18:1)  (cytosol)
   Genes: 500639.8.peg.4181
   MetaNetX MNXR80383

174. Phospholipase A2 (phosphatidate, n-C18:0) (PLIPA2A180), EC 3.1.1.4
   Water + 1,2-dioctadecanoyl-sn-glycerol 3-phosphate → 1-octadecanoyl-sn-glycerol 3-phosphate + proton + octadecanoate (n-C18:0)  (cytosol)
   Genes: 500639.8.peg.4175
   MetaNetX MNXR83924

175. 1-octadecanoyl-sn-glycerol 3-phosphate O-acyltransferase (n-C18:0) (AGPAT180), EC 2.3.1.51
   1-octadecanoyl-sn-glycerol 3-phosphate + Octadecanoyl-ACP (n-C18:0ACP) → acyl carrier protein + 1,2-dioctadecanoyl-sn-glycerol 3-phosphate  (cytosol)
   Genes: 500639.8.peg.3606
   MetaNetX MNXR81586

176. Lysophospholipase L1 (2-acylglycerophosphotidate, n-C18:0) (LPLIPAL1A180), EC 3.1.1.5
   1-octadecanoyl-sn-glycerol 3-phosphate + Water → Glycerol 3-phosphate + proton + octadecanoate (n-C18:0)  (cytosol)
   Genes: 500639.8.peg.4181
   MetaNetX MNXR69336

177. Phosphatidylserine syntase (n-C18:0) (PSSA180), EC 2.7.8.8
   CDP-1,2-dioctadecanoylglycerol + L-serine → CMP + proton + phosphatidylserine (dioctadecanoyl, n-C18:0)  (cytosol)
   Genes: 500639.8.peg.324
   MetaNetX MNXR69817

178. Phosphatidylserine decarboxylase (n-C18:0) (PSD180), EC 4.1.1.65
   proton + phosphatidylserine (dioctadecanoyl, n-C18:0) → Carbon dioxide + phosphatidylethanolamine (dioctadecanoyl, n-C18:0)  (cytosol)
   Genes: 500639.8.peg.3926
   MetaNetX MNXR69806

179. Phospholipase A2 (phosphatidate, n-C16:1) (PLIPA2A161), EC 3.1.1.4
   Water + 1,2-dihexadec-9-enoyl-sn-glycerol 3-phosphate → 1-hexadec-9-enoyl-sn-glycerol 3-phosphate + proton + Hexadecenoate (n-C16:1)  (cytosol)
   Genes: 500639.8.peg.4175
   MetaNetX MNXR80403

180. Lysophospholipase L1 (2-acylglycerophosphotidate, n-C16:1) (LPLIPAL1A161), EC 3.1.1.5
   1-hexadec-9-enoyl-sn-glycerol 3-phosphate + Water → Glycerol 3-phosphate + proton + Hexadecenoate (n-C16:1)  (cytosol)
   Genes: 500639.8.peg.4181
   MetaNetX MNXR80380

181. Phosphatidylserine syntase (n-C16:1) (PSSA161), EC 2.7.8.8
   CDP-1,2-dihexadec-9-enoylglycerol + L-serine → CMP + proton + phosphatidylserine (dihexadec-9-enoyl, n-C16:1)  (cytosol)
   Genes: 500639.8.peg.324
   MetaNetX MNXR69816

182. Phosphatidylserine decarboxylase (n-C16:1) (PSD161), EC 4.1.1.65
   proton + phosphatidylserine (dihexadec-9-enoyl, n-C16:1) → Carbon dioxide + phosphatidylethanolamine (dihexadec-9enoyl, n-C16:1)  (cytosol)
   Genes: 500639.8.peg.3926
   MetaNetX MNXR84036

183. Phospholipase A1 (phosphatidylethanolamine, n-C16:1) (PLIPA1E161), EC 3.1.1.32
   Water + phosphatidylethanolamine (dihexadec-9enoyl, n-C16:1) → 2-Acyl-sn-glycero-3-phosphoethanolamine (n-C16:1) + proton + Hexadecenoate (n-C16:1)  (cytosol)
   Genes: 500639.8.peg.4175
   MetaNetX MNXR94247

184. Lysophospholipase L2 (2-acylglycerophosphoethanolamine, n-C16:1) (LPLIPAL2E161), EC 3.1.1.5
   2-Acyl-sn-glycero-3-phosphoethanolamine (n-C16:1) + Water → sn-Glycero-3-phosphoethanolamine + proton + Hexadecenoate (n-C16:1)  (cytosol)
   Genes: 500639.8.peg.4181
   MetaNetX MNXR94219

185. Phospholipase A2 (phosphatidylethanolamine, n-C16:1) (PLIPA2E161), EC 3.1.1.4
   Water + phosphatidylethanolamine (dihexadec-9enoyl, n-C16:1) → 1-Acyl-sn-glycero-3-phosphoethanolamine (n-C16:1) + proton + Hexadecenoate (n-C16:1)  (cytosol)
   Genes: 500639.8.peg.4175
   MetaNetX MNXR94259

186. Lysophospholipase L1 (2-acylglycerophosphoethanolamine, n-C16:1) (LPLIPAL1E161), EC 3.1.1.5
   1-Acyl-sn-glycero-3-phosphoethanolamine (n-C16:1) + Water → sn-Glycero-3-phosphoethanolamine + proton + Hexadecenoate (n-C16:1)  (cytosol)
   Genes: 500639.8.peg.4181
   MetaNetX MNXR94196

187. Phospholipase A2 (phosphatidate, n-C16:0) (PLIPA2A160), EC 3.1.1.4
   Water + 1,2-dihexadecanoyl-sn-glycerol 3-phosphate → 1-hexadecanoyl-sn-glycerol 3-phosphate + proton + Hexadecanoate (n-C16:0)  (cytosol)
   Genes: 500639.8.peg.4175
   MetaNetX MNXR83923

188. 1-hexadecanoyl-sn-glycerol 3-phosphate O-acyltransferase (n-C16:0) (AGPAT160), EC 2.3.1.51
   1-hexadecanoyl-sn-glycerol 3-phosphate + Palmitoyl-ACP (n-C16:0ACP) → acyl carrier protein + 1,2-dihexadecanoyl-sn-glycerol 3-phosphate  (cytosol)
   Genes: 500639.8.peg.3606
   MetaNetX MNXR81583

189. Lysophospholipase L1 (2-acylglycerophosphotidate, n-C16:0) (LPLIPAL1A160), EC 3.1.1.5
   1-hexadecanoyl-sn-glycerol 3-phosphate + Water → Glycerol 3-phosphate + proton + Hexadecanoate (n-C16:0)  (cytosol)
   Genes: 500639.8.peg.4181
   MetaNetX MNXR69334

190. Phosphatidylserine syntase (n-C16:0) (PSSA160), EC 2.7.8.8
   CDP-1,2-dihexadecanoylglycerol + L-serine → CMP + proton + phosphatidylserine (dihexadecanoyl, n-C16:0)  (cytosol)
   Genes: 500639.8.peg.324
   MetaNetX MNXR69815

191. Phosphatidylserine decarboxylase (n-C16:0) (PSD160), EC 4.1.1.65
   proton + phosphatidylserine (dihexadecanoyl, n-C16:0) → Carbon dioxide + phosphatidylethanolamine (dihexadecanoyl, n-C16:0)  (cytosol)
   Genes: 500639.8.peg.3926
   MetaNetX MNXR69804

192. Phospholipase A1 (phosphatidylethanolamine, n-C16:0) (PLIPA1E160), EC 3.1.1.32
   Water + phosphatidylethanolamine (dihexadecanoyl, n-C16:0) → 2-Acyl-sn-glycero-3-phosphoethanolamine (n-C16:0) + proton + Hexadecanoate (n-C16:0)  (cytosol)
   Genes: 500639.8.peg.4175
   MetaNetX MNXR69731

193. Lysophospholipase L2 (2-acylglycerophosphoethanolamine, n-C16:0) (LPLIPAL2E160), EC 3.1.1.5
   2-Acyl-sn-glycero-3-phosphoethanolamine (n-C16:0) + Water → sn-Glycero-3-phosphoethanolamine + proton + Hexadecanoate (n-C16:0)  (cytosol)
   Genes: 500639.8.peg.4181
   MetaNetX MNXR69370

194. Phospholipase A2 (phosphatidylethanolamine, n-C16:0) (PLIPA2E160), EC 3.1.1.4
   Water + phosphatidylethanolamine (dihexadecanoyl, n-C16:0) → 1-Acyl-sn-glycero-3-phosphoethanolamine (n-C16:0) + proton + Hexadecanoate (n-C16:0)  (cytosol)
   Genes: 500639.8.peg.4175
   MetaNetX MNXR94258

195. Lysophospholipase L1 (2-acylglycerophosphoethanolamine, n-C16:0) (LPLIPAL1E160), EC 3.1.1.5
   1-Acyl-sn-glycero-3-phosphoethanolamine (n-C16:0) + Water → sn-Glycero-3-phosphoethanolamine + proton + Hexadecanoate (n-C16:0)  (cytosol)
   Genes: 500639.8.peg.4181
   MetaNetX MNXR3279

196. Phospholipase A2 (phosphatidate, n-C14:1) (PLIPA2A141), EC 3.1.1.4
   Water + 1,2-ditetradec-7-enoyl-sn-glycerol 3-phosphate → 1-tetradec-7-enoyl-sn-glycerol 3-phosphate + proton + tetradecenoate (n-C14:1)  (cytosol)
   Genes: 500639.8.peg.4175
   MetaNetX MNXR69745

197. Lysophospholipase L1 (2-acylglycerophosphotidate, n-C14:1) (LPLIPAL1A141), EC 3.1.1.5
   1-tetradec-7-enoyl-sn-glycerol 3-phosphate + Water → Glycerol 3-phosphate + proton + tetradecenoate (n-C14:1)  (cytosol)
   Genes: 500639.8.peg.4181
   MetaNetX MNXR69333

198. Phosphatidylserine syntase (n-C14:1) (PSSA141), EC 2.7.8.8
   CDP-1,2-ditetradec-7-enoylglycerol + L-serine → CMP + proton + phosphatidylserine (ditetradec-7-enoyl, n-C14:1)  (cytosol)
   Genes: 500639.8.peg.324
   MetaNetX MNXR69814

199. Phosphatidylserine decarboxylase (n-C14:1) (PSD141), EC 4.1.1.65
   proton + phosphatidylserine (ditetradec-7-enoyl, n-C14:1) → Carbon dioxide + phosphatidylethanolamine (ditetradec-7-enoyl, n-C14:1)  (cytosol)
   Genes: 500639.8.peg.3926
   MetaNetX MNXR94266

200. Phospholipase A1 (phosphatidylethanolamine, n-C14:1) (PLIPA1E141), EC 3.1.1.32
   Water + phosphatidylethanolamine (ditetradec-7-enoyl, n-C14:1) → 2-Acyl-sn-glycero-3-phosphoethanolamine (n-C14:1) + proton + tetradecenoate (n-C14:1)  (cytosol)
   Genes: 500639.8.peg.4175
   MetaNetX MNXR94246

201. Lysophospholipase L2 (2-acylglycerophosphoethanolamine, n-C14:1) (LPLIPAL2E141), EC 3.1.1.5
   2-Acyl-sn-glycero-3-phosphoethanolamine (n-C14:1) + Water → sn-Glycero-3-phosphoethanolamine + proton + tetradecenoate (n-C14:1)  (cytosol)
   Genes: 500639.8.peg.4181
   MetaNetX MNXR94218

202. Phospholipase A2 (phosphatidylethanolamine, n-C14:1) (PLIPA2E141), EC 3.1.1.4
   Water + phosphatidylethanolamine (ditetradec-7-enoyl, n-C14:1) → 1-Acyl-sn-glycero-3-phosphoethanolamine (n-C14:1) + proton + tetradecenoate (n-C14:1)  (cytosol)
   Genes: 500639.8.peg.4175
   MetaNetX MNXR94257

203. Lysophospholipase L1 (2-acylglycerophosphoethanolamine, n-C14:1) (LPLIPAL1E141), EC 3.1.1.5
   1-Acyl-sn-glycero-3-phosphoethanolamine (n-C14:1) + Water → sn-Glycero-3-phosphoethanolamine + proton + tetradecenoate (n-C14:1)  (cytosol)
   Genes: 500639.8.peg.4181
   MetaNetX MNXR94195

204. Phospholipase A2 (phosphatidate, n-C12:0) (PLIPA2A120), EC 3.1.1.4
   Water + 1,2-didodecanoyl-sn-glycerol 3-phosphate → 1-acyl-sn-glycerol 3-phosphate(2-) + laurate + proton  (cytosol)
   Genes: 500639.8.peg.4175
   MetaNetX MNXR69743

205. Lysophospholipase L1 (2-acylglycerophosphotidate, n-C12:0) (LPLIPAL1A120), EC 3.1.1.5
   1-acyl-sn-glycerol 3-phosphate(2-) + Water → laurate + Glycerol 3-phosphate + proton  (cytosol)
   Genes: 500639.8.peg.4181
   MetaNetX MNXR3269

206. Phosphatidylserine syntase (n-C12:0) (PSSA120), EC 2.7.8.8
   CDP-1,2-didodecanoylglycerol + L-serine → CMP + proton + phosphatidylserine (didodecanoyl, n-C12:0)  (cytosol)
   Genes: 500639.8.peg.324
   MetaNetX MNXR69812

207. Phosphatidylserine decarboxylase (n-C12:0) (PSD120), EC 4.1.1.65
   proton + phosphatidylserine (didodecanoyl, n-C12:0) → Carbon dioxide + phosphatidylethanolamine (didodecanoyl, n-C12:0)  (cytosol)
   Genes: 500639.8.peg.3926
   MetaNetX MNXR84034

208. Phospholipase A1 (phosphatidylethanolamine, n-C12:0) (PLIPA1E120), EC 3.1.1.32
   Water + phosphatidylethanolamine (didodecanoyl, n-C12:0) → 2-Acyl-sn-glycero-3-phosphoethanolamine (n-C12:0) + laurate + proton  (cytosol)
   Genes: 500639.8.peg.4175
   MetaNetX MNXR94245

209. Lysophospholipase L2 (2-acylglycerophosphoethanolamine, n-C12:0) (LPLIPAL2E120), EC 3.1.1.5
   2-Acyl-sn-glycero-3-phosphoethanolamine (n-C12:0) + Water → laurate + sn-Glycero-3-phosphoethanolamine + proton  (cytosol)
   Genes: 500639.8.peg.4181
   MetaNetX MNXR94217

210. Phospholipase A2 (phosphatidylethanolamine, n-C12:0) (PLIPA2E120), EC 3.1.1.4
   Water + phosphatidylethanolamine (didodecanoyl, n-C12:0) → 1-Acyl-sn-glycero-3-phosphoethanolamine (n-C12:0) + laurate + proton  (cytosol)
   Genes: 500639.8.peg.4175
   MetaNetX MNXR94256

211. Lysophospholipase L1 (2-acylglycerophosphoethanolamine, n-C12:0) (LPLIPAL1E120), EC 3.1.1.5
   1-Acyl-sn-glycero-3-phosphoethanolamine (n-C12:0) + Water → laurate + sn-Glycero-3-phosphoethanolamine + proton  (cytosol)
   Genes: 500639.8.peg.4181
   MetaNetX MNXR94194

212. Phosphatidylserine syntase (n-C14:0) (PSSA140), EC 2.7.8.8
   CDP-1,2-ditetradecanoylglycerol + L-serine → CMP + proton + phosphatidylserine (ditetradecanoyl, n-C14:0)  (cytosol)
   Genes: 500639.8.peg.324
   MetaNetX MNXR69813

213. Phosphatidylserine decarboxylase (n-C14:0) (PSD140), EC 4.1.1.65
   proton + phosphatidylserine (ditetradecanoyl, n-C14:0) → Carbon dioxide + phosphatidylethanolamine (ditetradecanoyl, n-C14:0)  (cytosol)
   Genes: 500639.8.peg.3926
   MetaNetX MNXR69802

214. Phospholipase A1 (phosphatidylethanolamine, n-C14:0) (PLIPA1E140), EC 3.1.1.32
   Water + phosphatidylethanolamine (ditetradecanoyl, n-C14:0) → 2-Acyl-sn-glycero-3-phosphoethanolamine (n-C14:0) + proton + tetradecanoate (n-C14:0)  (cytosol)
   Genes: 500639.8.peg.4175
   MetaNetX MNXR4313

215. Lysophospholipase L2 (2-acylglycerophosphoethanolamine, n-C14:0) (LPLIPAL2E140), EC 3.1.1.5
   2-Acyl-sn-glycero-3-phosphoethanolamine (n-C14:0) + Water → sn-Glycero-3-phosphoethanolamine + proton + tetradecanoate (n-C14:0)  (cytosol)
   Genes: 500639.8.peg.4181
   MetaNetX MNXR3312

216. Phospholipase A2 (phosphatidylethanolamine, n-C14:0) (PLIPA2E140), EC 3.1.1.4
   Water + phosphatidylethanolamine (ditetradecanoyl, n-C14:0) → 1-Acyl-sn-glycero-3-phosphoethanolamine (n-C14:0) + proton + tetradecanoate (n-C14:0)  (cytosol)
   Genes: 500639.8.peg.4175
   MetaNetX MNXR4335

217. Lysophospholipase L1 (2-acylglycerophosphoethanolamine, n-C14:0) (LPLIPAL1E140), EC 3.1.1.5
   1-Acyl-sn-glycero-3-phosphoethanolamine (n-C14:0) + Water → sn-Glycero-3-phosphoethanolamine + proton + tetradecanoate (n-C14:0)  (cytosol)
   Genes: 500639.8.peg.4181
   MetaNetX MNXR3277

218. 6-carboxyhexanoate-CoA ligase (CHCOAL), EC 6.2.1.14
   ATP + Coenzyme A + Pimelate → AMP + Pimeloyl-CoA + Diphosphate  (cytosol)
   MetaNetX MNXR1141

219. diacylglycerol kinase (n-C12:0) (DAGK120), EC 2.7.1.107
   1,2-Diacyl-sn-glycerol (didodecanoyl, n-C12:0) + ATP → ADP + proton + 1,2-didodecanoyl-sn-glycerol 3-phosphate  (cytosol)
   Genes: 500639.8.peg.2465
   MetaNetX MNXR94179

220. diacylglycerol kinase (n-C14:0) (DAGK140), EC 2.7.1.107
   1,2-Diacyl-sn-glycerol (ditetradecanoyl, n-C14:0) + ATP → ADP + proton + 1,2-ditetradecanoyl-sn-glycerol 3-phosphate  (cytosol)
   Genes: 500639.8.peg.2465
   MetaNetX MNXR94180

221. diacylglycerol kinase (n-C14:1) (DAGK141), EC 2.7.1.107
   1,2-Diacyl-sn-glycerol (ditetradec-7-enoyl, n-C14:1) + ATP → ADP + proton + 1,2-ditetradec-7-enoyl-sn-glycerol 3-phosphate  (cytosol)
   Genes: 500639.8.peg.2465
   MetaNetX MNXR94181

222. diacylglycerol kinase (n-C16:0) (DAGK160), EC 2.7.1.107
   1,2-Diacyl-sn-glycerol (dihexadecanoyl, n-C16:0) + ATP → ADP + proton + 1,2-dihexadecanoyl-sn-glycerol 3-phosphate  (cytosol)
   Genes: 500639.8.peg.2465
   MetaNetX MNXR82117

223. diacylglycerol kinase (n-C16:1) (DAGK161), EC 2.7.1.107
   1,2-Diacyl-sn-glycerol (dihexadec-9-enoyl, n-C16:1) + ATP → ADP + proton + 1,2-dihexadec-9-enoyl-sn-glycerol 3-phosphate  (cytosol)
   Genes: 500639.8.peg.2465
   MetaNetX MNXR94182

224. diacylglycerol kinase (n-C18:0) (DAGK180), EC 2.7.1.107
   1,2-Diacyl-sn-glycerol (dioctadecanoyl, n-C18:0) + ATP → ADP + proton + 1,2-dioctadecanoyl-sn-glycerol 3-phosphate  (cytosol)
   Genes: 500639.8.peg.2465
   MetaNetX MNXR94183

225. diacylglycerol kinase (n-C18:1) (DAGK181), EC 2.7.1.107
   1,2-Diacyl-sn-glycerol (dioctadec-11-enoyl, n-C18:1) + ATP → ADP + proton + 1,2-dioctadec-11-enoyl-sn-glycerol 3-phosphate  (cytosol)
   Genes: 500639.8.peg.2465
   MetaNetX MNXR94184

226. Glycerophosphodiester Phosphodiesterase (Glycerophosphocholine) (GPDDA1), EC 3.1.4.2, 3.1.4.46
   sn-Glycero-3-phosphocholine + Water → Choline + Glycerol 3-phosphate + proton  (cytosol)
   Genes: 500639.8.peg.3062 or 500639.8.peg.78
   Rhea 16064; KEGG R01030; MetaNetX MNXR100410

227. anteisoheptadecanoyl-Diacylglycerol kinase (IAHDGK), EC 2.7.1.107
   1,2-Dianteisoheptadecanoyl-sn-glycerol + ATP → ADP + proton + 1,2-dianteisoheptadecanoyl-sn-glycerol 3-phosphate (14-methyl-hexadecanoyl, anteiso-C17)  (cytosol)
   Genes: 500639.8.peg.2465
   MetaNetX MNXR28711

228. anteisopentadecanoyl-Diacylglycerol kinase (IAPDGK), EC 2.7.1.107
   1,2-Dianteisopentadecanoyl-sn-glycerol + ATP → ADP + proton + 1,2-dianteisopentadecanoyl-sn-glycerol 3-phosphate (12-methyl-tetradecanoyl, anteiso-C15)  (cytosol)
   Genes: 500639.8.peg.2465
   MetaNetX MNXR28714

229. isoheptadecanoyl-Diacylglycerol kinase (IHDGK), EC 2.7.1.107
   1,2-Diisoheptadecanoyl-sn-glycerol + ATP → ADP + proton + 1,2-diisoheptadecanoyl-sn-glycerol 3-phosphate (15-methyl-hexadecanoyl, iso-C17)  (cytosol)
   Genes: 500639.8.peg.2465
   MetaNetX MNXR28710

230. isohexadecanoyl-Diacylglycerol kinase (IHXDGK), EC 2.7.1.107
   1,2-Diisohexadecanoyl-sn-glycerol + ATP → ADP + proton + 1,2-diisohexadecanoyl-sn-glycerol 3-phosphate (14-methyl-pentadecanoyl, iso-C16)  (cytosol)
   Genes: 500639.8.peg.2465
   MetaNetX MNXR28715

231. isopentadecanoyl-Diacylglycerol kinase (IPDGK), EC 2.7.1.107
   1,2-Diisopentadecanoyl-sn-glycerol + ATP → ADP + proton + 1,2-diisopentadecanoyl-sn-glycerol 3-phosphate (13-methyl-tetradecanoyl, iso-C15)  (cytosol)
   Genes: 500639.8.peg.2465
   MetaNetX MNXR28713

232. isotetradecanoyl-Diacylglycerol kinase (ITDGK), EC 2.7.1.107
   1,2-Diisotetradecanoyl-sn-glycerol + ATP → ADP + proton + 1,2-diisotetradecanoyl-sn-glycerol 3-phosphate (12-methyl-tridecanoyl, iso-C14)  (cytosol)
   Genes: 500639.8.peg.2465
   MetaNetX MNXR28712

233. Lysophospholipase L2 (2-acylglycerophosphoethanolamine, n-C18:0) (LPLIPAL2E180), EC 3.1.1.5
   2-Acyl-sn-glycero-3-phosphoethanolamine (n-C18:0) + Water → sn-Glycero-3-phosphoethanolamine + proton + octadecanoate (n-C18:0)  (cytosol)
   Genes: 500639.8.peg.4181
   MetaNetX MNXR69371